# Glyoxylate and dicarboxylate metabolism - Rickettsia sp. MEAM1 (Bemisia tabaci)
KEGG pathway ric00630
Organism: Rickettsia sp. MEAM1 (Bemisia tabaci) (Prokaryotes > Bacteria > Alphaproteobacteria > Rickettsia)
Projected from a reference pathway through KEGG orthologs, so not all of it need apply to this organism.
Only part of this genome's gene assignments is listed here.
Class: Metabolism > Carbohydrate metabolism

Glyoxylate cycle (module M00012, partly present):
1) Acetyl-CoA + Oxaloacetate <=> Citrate. Citrate + CoA <=> Acetyl-CoA + H2O + Oxaloacetate (R00351, EC 2.3.3.1). Catalysed by citrate synthase: BA173_02045.
2) Citrate <=> cis-Aconitate. Citrate <=> cis-Aconitate + H2O (R01325, EC 4.2.1.3). Catalysed by aconitate hydratase A / 2-methylisocitrate dehydratase: BA173_03715.
3) cis-Aconitate <=> Isocitrate. Isocitrate <=> cis-Aconitate + H2O (R01900, EC 4.2.1.3). Catalysed by aconitate hydratase A / 2-methylisocitrate dehydratase: BA173_03715.
4) Isocitrate => Glyoxylate. Reaction R00479.
5) Acetyl-CoA + Glyoxylate => (S)-Malate. Reaction R00472 or R00473 then R10612.
6) (S)-Malate <=> Oxaloacetate. (S)-Malate + NAD+ <=> Oxaloacetate + NADH + H+ (R00342, EC 1.1.1.37). Catalysed by malate dehydrogenase: BA173_06050.

Further reactions:
  Acetyl-CoA => Acetoacetyl-CoA. 2 Acetyl-CoA <=> CoA + Acetoacetyl-CoA (R00238, EC 2.3.1.9). Catalysed by acetyl-CoA C-acetyltransferase: BA173_03780.
  Acetoacetyl-CoA => (R)-3-Hydroxybutanoyl-CoA. (R)-3-Hydroxybutanoyl-CoA + NADP+ <=> Acetoacetyl-CoA + NADPH + H+ (R01977, EC 1.1.1.36). Catalysed by acetoacetyl-CoA reductase: BA173_03665.
  Propanoyl-CoA => (S)-Methylmalonyl-CoA. ATP + Propanoyl-CoA + HCO3- <=> ADP + Orthophosphate + (S)-Methylmalonyl-CoA (R01859, EC 6.4.1.3). Catalysed by propionyl-CoA carboxylase alpha subunit: BA173_00480; propionyl-CoA carboxylase beta subunit: BA173_00490.
  Glycine => L-Serine. 5,10-Methylenetetrahydrofolate + Glycine + H2O <=> Tetrahydrofolate + L-Serine (R00945, EC 2.1.2.1). Catalysed by glycine hydroxymethyltransferase: glyA (BA173_01520).
  Glycine => Ammonia. Glycine + Tetrahydrofolate + NAD+ <=> 5,10-Methylenetetrahydrofolate + Ammonia + CO2 + NADH + H+ (R01221, EC 1.4.1.27). Catalysed by dihydrolipoyl dehydrogenase: BA173_04140, BA173_06690.
  L-Glutamate => L-Glutamine. ATP + L-Glutamate + Ammonia <=> ADP + Orthophosphate + L-Glutamine (R00253, EC 6.3.1.2). Catalysed by glutamine synthetase: BA173_05720.
